# External stimuli response > salinity > SOS (Salt Overly Sensitive) signalling pathway > pyridoxal kinase (SOS4/SNO1)

Organism: Spirodela polyrhiza
Source: MapMan bin assignment (MapMan store resource 545)

Genes assigned to this bin (1):
- spipo8g0061300

Identifier: 26.6.1.3
Parent bin: External stimuli response > salinity > SOS (Salt Overly Sensitive) signalling pathway
